# Protein translocation > mitochondrion > inner mitochondrion membrane TIM translocation system > phosphatase component Tim50

Organism: Petunia axillaris
Source: MapMan bin assignment (PLAZA 5.0)

Genes assigned to this bin (2):
- Peaxi162Scf00836g00005
- Peaxi162Scf00612g00020

Identifier: 23.2.3.7
Parent bin: Protein translocation > mitochondrion > inner mitochondrion membrane TIM translocation system
